Pyrimidine metabolism - Solanum verrucosum
KEGG pathway sver00240
Organism: Solanum verrucosum (Eukaryotes > Plants > Eudicots > Nightshade family)
The steps and any description are KEGG's general ones. This genome's genes are matched to them by orthology.
Only part of this genome's gene assignments is listed here.
Class: Metabolism > Nucleotide metabolism

## Pyrimidine degradation, uracil => beta-alanine, thymine => 3-aminoisobutanoate (module M00046, partly present)
1) Uracil <=> 5,6-Dihydrouracil. 5,6-Dihydrouracil + NADP+ <=> Uracil + NADPH + H+ (R00978, EC 1.3.1.2). Catalysed by dihydropyrimidine dehydrogenase (NADP+): 125813906.
2) 5,6-Dihydrouracil <=> 3-Ureidopropionate. Reaction R02269.
3) 3-Ureidopropionate => beta-Alanine. 3-Ureidopropionate + H2O <=> beta-Alanine + CO2 + Ammonia (R00905, EC 3.5.1.6). Catalysed by beta-ureidopropionase: 125837362.
4) New starting compound: Thymine <=> (R)-5,6-Dihydrothymine. (R)-5,6-Dihydrothymine + NADP+ <=> Thymine + NADPH + H+ (R01415, EC 1.3.1.2). Catalysed by dihydropyrimidine dehydrogenase (NADP+): 125813906.
5) (R)-5,6-Dihydrothymine <=> (R)-3-Ureidoisobutyrate. Reaction R03055.
6) (R)-3-Ureidoisobutyrate => (R)-3-Amino-2-methylpropanoate. (R)-3-Ureidoisobutyrate + H2O <=> (R)-3-Amino-2-methylpropanoate + CO2 + Ammonia (R04666, EC 3.5.1.6). Catalysed by beta-ureidopropionase: 125837362.

## Further reactions
  L-Glutamine => Carbamoyl phosphate. 2 ATP + L-Glutamine + HCO3- + H2O <=> 2 ADP + Orthophosphate + L-Glutamate + Carbamoyl phosphate (R00575, EC 6.3.5.5). Catalysed by carbamoyl-phosphate synthase large subunit: 125808040; carbamoyl-phosphate synthase small subunit: 125811640.
  Carbamoyl phosphate => N-Carbamoyl-L-aspartate. Carbamoyl phosphate + L-Aspartate <=> Orthophosphate + N-Carbamoyl-L-aspartate (R01397, EC 2.1.3.2). Catalysed by aspartate carbamoyltransferase catalytic subunit: 125835892.
  N-Carbamoyl-L-aspartate <=> (S)-Dihydroorotate. (S)-Dihydroorotate + H2O <=> N-Carbamoyl-L-aspartate (R01993, EC 3.5.2.3). Catalysed by dihydroorotase: 125836646.
  (S)-Dihydroorotate <=> Orotate. (S)-Dihydroorotate + Quinone <=> Orotate + Hydroquinone (R01868, EC 1.3.5.2). Catalysed by dihydroorotate dehydrogenase: 125837662.
  Orotate + 5-Phospho-alpha-D-ribose 1-diphosphate <=> Orotidine 5'-phosphate. Orotidine 5'-phosphate + Diphosphate <=> Orotate + 5-Phospho-alpha-D-ribose 1-diphosphate (R01870, EC 2.4.2.10). Catalysed by uridine monophosphate synthetase: 125818086.
  Orotidine 5'-phosphate => UMP. Orotidine 5'-phosphate <=> UMP + CO2 (R00965, EC 4.1.1.23). Catalysed by uridine monophosphate synthetase: 125818086.
  dUMP => dTMP. dUMP + 5,10-Methylenetetrahydrofolate <=> Dihydrofolate + dTMP (R02101, EC 2.1.1.45). Catalysed by dihydrofolate reductase / thymidylate synthase: 125816649.
  dTMP => dTDP. ATP + dTMP <=> ADP + dTDP (R02094, EC 2.7.4.9). Catalysed by dTMP kinase: 125839761.
  UMP <=> UDP. ATP + UMP <=> ADP + UDP (R00158, EC 2.7.4.22). Catalysed by uridylate kinase: 125829765.
  Uracil => UMP. UMP + Diphosphate <=> Uracil + 5-Phospho-alpha-D-ribose 1-diphosphate (R00966, EC 2.4.2.9). Catalysed by uracil phosphoribosyltransferase: 125840426.
  UMP => Uridine. UMP + H2O <=> Uridine + Orthophosphate (R00963, EC 3.1.3.5). Catalysed by 5'/3'-nucleotidase: 125838228, 125839660.
  Uridine => UMP. ATP + Uridine <=> ADP + UMP (R00964, EC 2.7.1.48). Catalysed by uridine kinase: 125836276.
  Uridine => UMP. UTP + Uridine <=> UDP + UMP (R00967). Catalysed by uridine kinase: 125836276.
  Uridine => UMP. GTP + Uridine <=> GDP + UMP (R00968, EC 2.7.1.48). Catalysed by uridine kinase: 125836276.
  Uridine => UMP. ITP + Uridine <=> IDP + UMP (R00970). Catalysed by uridine kinase: 125836276.
  Uridine => Uracil. Uridine + H2O <=> Uracil + D-Ribose (R01080, EC 3.2.2.3). Catalysed by uridine nucleosidase: 125807092, 125823504.
  Uridine => UMP. dGTP + Uridine <=> dGDP + UMP (R01880). Catalysed by uridine kinase: 125836276.
  Uridine => UMP. dTTP + Uridine <=> dTDP + UMP (R02097). Catalysed by uridine kinase: 125836276.
  Uridine => UMP. dCTP + Uridine <=> dCDP + UMP (R02327). Catalysed by uridine kinase: 125836276.
  Uridine => UMP. dUTP + Uridine <=> dUDP + UMP (R02332). Catalysed by uridine kinase: 125836276.
  UDP => UMP. UDP + H2O <=> UMP + Orthophosphate (R00155, EC 3.6.1.5). Catalysed by apyrase: 125821411; apyrase: 125819941, 125828667.
  dUMP => dUDP. ATP + dUMP <=> ADP + dUDP (R02098, EC 2.7.4.9). Catalysed by dTMP kinase: 125839761.
  dUMP => Deoxyuridine. dUMP + H2O <=> Deoxyuridine + Orthophosphate (R02102, EC 3.1.3.5). Catalysed by 5'/3'-nucleotidase: 125838228, 125839660.
  dTMP => Thymidine. dTMP + H2O <=> Thymidine + Orthophosphate (R01569, EC 3.1.3.5). Catalysed by 5'/3'-nucleotidase: 125838228, 125839660.
  dTDP => dTMP. dTDP + H2O <=> dTMP + Orthophosphate (R02092, EC 3.6.1.5). Catalysed by apyrase: 125821411; apyrase: 125819941, 125828667.
  dTTP => dTDP. dTTP + H2O <=> dTDP + Orthophosphate (R02095, EC 3.6.1.5). Catalysed by apyrase: 125821411; apyrase: 125819941, 125828667.
  dTTP => dTMP. dTTP + H2O <=> dTMP + Diphosphate (R11323, EC 3.6.1.9). Catalysed by ectonucleotide pyrophosphatase/phosphodiesterase family member 1/3: 125825705.
  UTP => UDP. UTP + H2O <=> UDP + Orthophosphate (R00159, EC 3.6.1.5). Catalysed by apyrase: 125821411; apyrase: 125819941, 125828667.
  UTP => UMP. UTP + H2O <=> UMP + Diphosphate (R00662, EC 3.6.1.9). Catalysed by ectonucleotide pyrophosphatase/phosphodiesterase family member 1/3: 125825705.
  CTP => CMP. CTP + H2O <=> CMP + Diphosphate (R00515, EC 3.6.1.9). Catalysed by ectonucleotide pyrophosphatase/phosphodiesterase family member 1/3: 125825705.
  Cytidine => CMP. ATP + Cytidine <=> ADP + CMP (R00513, EC 2.7.1.48). Catalysed by uridine kinase: 125836276.
  CMP => Cytidine. CMP + H2O <=> Cytidine + Orthophosphate (R00511, EC 3.1.3.5). Catalysed by 5'/3'-nucleotidase: 125838228, 125839660.
  Cytidine => CMP. UTP + Cytidine <=> UDP + CMP (R00516). Catalysed by uridine kinase: 125836276.
  CDP => CMP. CDP + H2O <=> CMP + Orthophosphate (R00514, EC 3.6.1.5). Catalysed by apyrase: 125821411; apyrase: 125819941, 125828667.
  dCMP => Deoxycytidine. dCMP + H2O <=> Deoxycytidine + Orthophosphate (R01664, EC 3.1.3.5). Catalysed by 5'/3'-nucleotidase: 125838228, 125839660.
  Deoxycytidine => Deoxyuridine. Deoxycytidine + H2O <=> Deoxyuridine + Ammonia (R02485, EC 3.5.4.5). Catalysed by cytidine deaminase: 125833094.
  Cytidine => CMP. GTP + Cytidine <=> GDP + CMP (R00517, EC 2.7.1.48). Catalysed by uridine kinase: 125836276.
  Cytidine => CMP. dATP + Cytidine <=> dADP + CMP (R01548). Catalysed by uridine kinase: 125836276.
  Cytidine => Uridine. Cytidine + H2O <=> Uridine + Ammonia (R01878, EC 3.5.4.5). Catalysed by cytidine deaminase: 125833094.
  Cytidine => CMP. dGTP + Cytidine <=> dGDP + CMP (R02091). Catalysed by uridine kinase: 125836276.
  Cytidine => CMP. dCTP + Cytidine <=> dCDP + CMP (R02371). Catalysed by uridine kinase: 125836276.
  Cytidine => CMP. dUTP + Cytidine <=> dUDP + CMP (R02372). Catalysed by uridine kinase: 125836276.
  CTP => CDP. CTP + H2O <=> CDP + Orthophosphate (R00569, EC 3.6.1.5). Catalysed by apyrase: 125821411; apyrase: 125819941, 125828667.
  P1,P4-Bis(5'-uridyl) tetraphosphate => UTP. P1,P4-Bis(5'-uridyl) tetraphosphate + H2O <=> UTP + UMP (R00969, EC 3.6.1.17). Catalysed by bis(5'-nucleosidyl)-tetraphosphatase: 125821450.
  3'-UMP => Uridine. 3'-UMP + H2O <=> Uridine + Orthophosphate (R01877, EC 3.1.3.6). Catalysed by 5'/3'-nucleotidase: 125838228, 125839660.
  3'-CMP => Cytidine. 3'-CMP + H2O <=> Cytidine + Orthophosphate (R02370, EC 3.1.3.6). Catalysed by 5'/3'-nucleotidase: 125838228, 125839660.

## Modules complete in this genome
  Pyrimidine deoxyribonucleotide biosynthesis, UDP => dTTP (M00938)
